Pathway: Ribosome - Candidatus Bipolaricaulis anaerobius
KEGG pathway bana03010
Organism: Candidatus Bipolaricaulis anaerobius (Prokaryotes > Bacteria > Bacteria incertae sedis > Bipolaricaulis)
Genes are placed on KEGG's reference pathway by orthology. The organism may not use every step.
Class: Genetic Information Processing > Translation

[Genes]
* rpsA (BARAN1_0597): 30S ribosomal subunit protein S1 [K02945]
* rpsB (BARAN1_0560): 30S ribosomal subunit protein S2 [K02967]
* rpsC (BARAN1_0658): 30S ribosomal subunit protein S3 [K02982]
* rpsD (BARAN1_0677): 30S ribosomal subunit protein S4 [K02986]
* rpsE (BARAN1_0669): 30S ribosomal subunit protein S5 [K02988]
* rpsF (BARAN1_0406): 30S ribosomal protein S6 [K02990]
* rpsG (BARAN1_0649): 30S ribosomal subunit protein S7 [K02992]
* rpsH (BARAN1_0666): 30S ribosomal subunit protein S8 [K02994]
* rpsI (BARAN1_1305): 30S ribosomal protein S9 [K02996]
* rpsJ (BARAN1_0651): 30S ribosomal subunit protein S10 [K02946]
* rpsK (BARAN1_0676): 30S ribosomal subunit protein S11 [K02948]
* rpsL (BARAN1_0648): 30S ribosomal protein S12 [K02950]
* rpsM (BARAN1_0675): 30S ribosomal subunit protein S13 [K02952]
* rpsZ (BARAN1_0665): 30S ribosomal protein S14 type Z [K02954]
* rpsO (BARAN1_0281): 30S ribosomal subunit protein S15 [K02956]
* rpsP (BARAN1_0538): 30S ribosomal protein S16 [K02959]
* rpsQ (BARAN1_0661): 30S ribosomal subunit protein S17 [K02961]
* rpsR (BARAN1_0408): 30S ribosomal subunit protein S18 [K02963]
* rpsS (BARAN1_0656): 30S ribosomal protein S19 [K02965]
* BARAN1_0221: 30S ribosomal protein S20 (fragment) [K02968]
* rplA (BARAN1_1115): 50S ribosomal subunit protein L1 [K02863]
* rplB (BARAN1_0655): 50S ribosomal subunit protein L2 [K02886]
* rplC (BARAN1_0652): 50S ribosomal subunit protein L3 [K02906]
* rplD (BARAN1_0653): 50S ribosomal protein L4 [K02926]
* rplE (BARAN1_0664): 50S ribosomal subunit protein L5 [K02931]
* rplF (BARAN1_0667): 50S ribosomal protein L6 [K02933]
* rplL (BARAN1_1117): 50S ribosomal subunit protein L7/L12 [K02935]
* rplI (BARAN1_0787): 50S ribosomal protein L9 [K02939]
* rplJ (BARAN1_1116): 50S ribosomal protein L10 [K02864]
* rplK (BARAN1_1114): 50S ribosomal subunit protein L11 [K02867]
* rplM (BARAN1_0415): 50S ribosomal subunit protein L13 [K02871]
* rplN (BARAN1_0662): 50S ribosomal subunit protein L14 [K02874]
* rplO (BARAN1_0670): 50S ribosomal subunit protein L15 [K02876]
* rplP (BARAN1_0659): 50S ribosomal subunit protein L16 [K02878]
* rplQ (BARAN1_0679): 50S ribosomal subunit protein L17 [K02879]
* rplR (BARAN1_0668): 50S ribosomal subunit protein L18 [K02881]
* rplS (BARAN1_1195): 50S ribosomal protein L19 [K02884]
* rplT (BARAN1_1049): 50S ribosomal subunit protein L20 [K02887]
* rplU (BARAN1_1042): 50S ribosomal subunit protein L21 [K02888]
* rplV (BARAN1_0657): 50S ribosomal subunit protein L22 [K02890]
* rplW (BARAN1_0654): 50S ribosomal protein L23 [K02892]
* rplX (BARAN1_0663): 50S ribosomal protein L24 [K02895]
* rplY (BARAN1_0245): 50S ribosomal protein L25 [K02897]
* rpmA (BARAN1_1044): 50S ribosomal subunit protein L27 [K02899]
* rpmB (BARAN1_1233): 50S ribosomal protein L28 [K02902]
* rpmC (BARAN1_0660): 50S ribosomal protein L29 [K02904]
* rpmE (BARAN1_1306): 50S ribosomal protein L31 [K02909]
* rpmF (BARAN1_0423): 50S ribosomal protein L32 [K02911]
* rpmG (BARAN1_1111): 50S ribosomal protein L33 [K02913]
* rpmI (BARAN1_1048): 50S ribosomal protein L35 [K02916]
* BARAN1_RRNA3: ribosomal RNA 16S ribosomal RNA [K01977]
* BARAN1_RRNA1: ribosomal RNA 5S ribosomal RNA [K01985]
